# Sulfur metabolism - Thermodesulfovibrio yellowstonii
KEGG pathway tye00920
Organism: Thermodesulfovibrio yellowstonii (Prokaryotes > Bacteria > Nitrospirota > Thermodesulfovibrio)
Projected from a reference pathway through KEGG orthologs, so not all of it need apply to this organism.
Class: Metabolism > Energy metabolism

Dissimilatory sulfate reduction, sulfate => H2S (module M00596, complete in this genome)
1) Sulfate <=> Adenylyl sulfate. ATP + Sulfate <=> Diphosphate + Adenylyl sulfate (R00529, EC 2.7.7.4). Catalysed by sulfate adenylyltransferase: sat (THEYE_A1835).
2) Adenylyl sulfate <=> Sulfite. AMP + Sulfite + FAD <=> Adenylyl sulfate + FADH2 (R08553, EC 1.8.99.2). Catalysed by adenylylsulfate reductase, subunit A: aprA (THEYE_A1832); adenylylsulfate reductase, subunit B: aprB (THEYE_A1833).
3) Sulfite <=> Protein-trisulfide. Protein-trisulfide + NAD+ + 3 H2O <=> Protein dithiol + Sulfite + NADH + H+ (R00861, EC 1.8.1.22). Catalysed by dissimilatory sulfite reductase alpha subunit: dsrA (THEYE_A1994); dissimilatory sulfite reductase beta subunit: dsrB (THEYE_A1995).
4) Protein-trisulfide <=> Hydrogen sulfide. Hydrogen sulfide + Protein dithiol + 2 p-Benzoquinone <=> Protein-trisulfide + 2 Hydroquinone (R13227, EC 1.8.5.10). Catalysed by [DsrC]-trisulfide reductase subunit M: THEYE_A0005; [DsrC]-trisulfide reductase subunit K: THEYE_A0006; [DsrC]-trisulfide reductase subunit J: THEYE_A0007; [DsrC]-trisulfide reductase subunit O: THEYE_A0008; [DsrC]-trisulfide reductase subunit P: THEYE_A0009.

Further reactions
* Adenylyl sulfate => 3'-Phosphoadenylyl sulfate. ATP + Adenylyl sulfate <=> ADP + 3'-Phosphoadenylyl sulfate (R00509, EC 2.7.1.25). Catalysed by adenylylsulfate kinase: cysC (THEYE_A0476).
* 3'-Phosphoadenylyl sulfate => Adenylyl sulfate. 3'-Phosphoadenylyl sulfate + H2O <=> Adenylyl sulfate + Orthophosphate (R00508, EC 3.1.3.7). Catalysed by bifunctional oligoribonuclease and PAP phosphatase NrnA: THEYE_A1886.
* Thiosulfate <=> Hydrogen sulfide + Sulfite. Thiosulfate + Menaquinol <=> Sulfite + Hydrogen sulfide + Menaquinone (R10149, EC 1.8.5.5). Catalysed by thiosulfate reductase / polysulfide reductase chain A: THEYE_A1157, THEYE_A1128.
* Trithionate + HO- + NAD+ + 2 H2O <=> 3 HSO3- + NADH + H+ (R00295, EC 1.8.1.22). Catalysed by dissimilatory sulfite reductase alpha subunit: dsrA; dissimilatory sulfite reductase beta subunit: dsrB.

Modules complete in this genome
* Dissimilatory sulfate reduction, sulfate => H2S (M00596)
